MapMan bin: Cytoskeleton organisation > microtubular network > microtubule dynamics > microtubule (MT) plus-end-tracking > MT plus-end-tracking protein (GPT)
Species: Solanum tuberosum
Database: MapMan bin assignment (PLAZA 5.0)
Identifier: 20.1.5.1.2
Parent bin: Cytoskeleton organisation > microtubular network > microtubule dynamics > microtubule (MT) plus-end-tracking

Genes assigned to this bin (1):
- PGSC0003DMG400001737
